# Gal
Organism: Mus musculus (translated from human by orthology)
Evidence: text mining, prediction, high-throughput screens or automatic expansion of pathway diagrams; not curated as such by hand
Identifier: P47212
Protein name: Galanin peptides

Text-mined or predicted regulation:
1. Tbp (TATA-box-binding protein) induces transcription of Gal [ExTRI; PMID 11485989, 17919657]
2. Apex1 (DNA repair nuclease/redox regulator APEX1) induces transcription of Gal [ExTRI; PMID 1588959]
3. Ar (Androgen receptor) induces transcription of Gal [ExTRI; PMID 17979185]
4. Fos (Protein c-Fos) induces transcription of Gal [GEREDB, PAZAR, DoRothEA confidence D; PMID 9425013]
5. Isl1 (Insulin gene enhancer protein ISL-1) induces transcription of Gal [ExTRI; PMID 16026391]
6. Neurod1 (Neurogenic differentiation factor 1) induces transcription of Gal [GEREDB; PMID 18721803]
7. Neurod2 (Neurogenic differentiation factor 2) induces transcription of Gal [GEREDB; PMID 18721803]
8. Neurod6 (Neurogenic differentiation factor 6) induces transcription of Gal [GEREDB; PMID 18721803]
9. Nfic (Nuclear factor 1 C-type) induces transcription of Gal [ExTRI; PMID 10066764]
10. Nr2f1 induces transcription of Gal [ExTRI; PMID 10668629]
11. Pou3f1 (POU domain, class 3, transcription factor 1) induces transcription of Gal [ExTRI; PMID 9742157]
12. Pou4f1 (POU domain, class 4, transcription factor 1) induces transcription of Gal [ExTRI, GEREDB; PMID 19135033]
13. Ptf1a (Pancreas transcription factor 1 subunit alpha) induces transcription of Gal [GEREDB; PMID 18721803]
14. Sp1 induces transcription of Gal [ExTRI; PMID 24487089]
15. Ssrp1 (FACT complex subunit SSRP1) induces transcription of Gal [ExTRI; PMID 2155159]
16. Transcription factors without a cited paper, each regulates transcription of Gal: E2f1, Egr1, Ets1, Mitf, Tfap2c [PAZAR, DoRothEA confidence D]